Organism: Pseudomonas rhizosphaerae. Proteins placed by automatic annotation (unreviewed entries).

Sub-pathway: acetyl-CoA from acetate
Step 2 of 2: phosphate acetyltransferase (EC 2.3.1.8). Genes: LT40_20325 (A0A089YVF3)
  acetyl-CoA + phosphate = acetyl phosphate + CoA [RHEA:19521]

Pathway: acetyl-CoA biosynthesis (metabolic intermediate biosynthesis) in Pseudomonas rhizosphaerae.
